Pathway: Fructose and mannose metabolism - Chondrinema litorale
KEGG pathway clit00051
Organism: Chondrinema litorale (Prokaryotes > Bacteria > Bacteroidota > Chondrinema)
Genes are placed on KEGG's reference pathway by orthology. The organism may not use every step.
Class: Metabolism > Carbohydrate metabolism

GDP-Man biosynthesis, Fru-6P => GDP-Man (module M01000, complete in this genome)
(1) D-Fructose 6-phosphate <=> D-Mannose 6-phosphate. D-Mannose 6-phosphate <=> D-Fructose 6-phosphate (R00772, EC 5.3.1.8). Catalysed by mannose-6-phosphate isomerase: OQ292_11670.
(2) D-Mannose 6-phosphate <=> D-Mannose 1-phosphate (R01818, EC 5.4.2.8). Catalysed by phosphomannomutase: glmM (OQ292_13830).
(3) D-Mannose 1-phosphate => GDP-mannose. GTP + D-Mannose 1-phosphate <=> Diphosphate + GDP-mannose (R00885, EC 2.7.7.13). Catalysed by mannose-1-phosphate guanylyltransferase: OQ292_10350.

GDP-L-Fuc biosynthesis, GDP-Man => GDP-L-Fuc (module M01016, complete in this genome)
(1) GDP-mannose => GDP-4-dehydro-6-deoxy-D-mannose. GDP-mannose <=> GDP-4-dehydro-6-deoxy-D-mannose + H2O (R00888, EC 4.2.1.47). Catalysed by GDPmannose 4,6-dehydratase: gmd (OQ292_12830).
(2) GDP-4-dehydro-6-deoxy-D-mannose => GDP-L-fucose. GDP-L-fucose + NADP+ <=> GDP-4-dehydro-6-deoxy-D-mannose + NADPH + H+ (R05692, EC 1.1.1.271). Catalysed by GDP-L-fucose synthase: OQ292_12825.

Further reactions
  D-Fructose => D-Fructose 6-phosphate. ATP + D-Fructose <=> ADP + D-Fructose 6-phosphate (R00760, EC 2.7.1.4). Catalysed by fructokinase: OQ292_16345, OQ292_20595.
  D-Fructose 6-phosphate => D-Fructose 1,6-bisphosphate. ATP + D-Fructose 6-phosphate <=> ADP + D-Fructose 1,6-bisphosphate (R00756, EC 2.7.1.11). Catalysed by 6-phosphofructokinase 1: pfkA (OQ292_07775); ATP-dependent phosphofructokinase / diphosphate-dependent phosphofructokinase: OQ292_32925, OQ292_34400.
  D-Fructose 1,6-bisphosphate => D-Fructose 6-phosphate. D-Fructose 1,6-bisphosphate + H2O <=> D-Fructose 6-phosphate + Orthophosphate (R00762, EC 3.1.3.11). Catalysed by fructose-1,6-bisphosphatase I: fbp (OQ292_04620).
  D-Fructose 6-phosphate <=> D-Fructose 1,6-bisphosphate. Diphosphate + D-Fructose 6-phosphate <=> Orthophosphate + D-Fructose 1,6-bisphosphate (R00764, EC 2.7.1.90). Catalysed by ATP-dependent phosphofructokinase / diphosphate-dependent phosphofructokinase: OQ292_32925, OQ292_34400.
  D-Fructose 1,6-bisphosphate <=> D-Glyceraldehyde 3-phosphate. D-Fructose 1,6-bisphosphate <=> Glycerone phosphate + D-Glyceraldehyde 3-phosphate (R01068, EC 4.1.2.13). Catalysed by fructose-bisphosphate aldolase, class II: fbaA (OQ292_19200).
  D-Glyceraldehyde 3-phosphate <=> Glycerone phosphate (R01015, EC 5.3.1.1). Catalysed by triosephosphate isomerase (TIM): tpiA (OQ292_08805).
  D-Fructose 1-phosphate <=> Glycerone phosphate + D-Glyceraldehyde (R02568, EC 4.1.2.13). Catalysed by fructose-bisphosphate aldolase, class II: fbaA.
  GDP-mannose => GDP-D-mannuronate. GDP-mannose + H2O + 2 NAD+ <=> GDP-D-mannuronate + 2 NADH + 2 H+ (R00880, EC 1.1.1.132). Catalysed by GDP-mannose 6-dehydrogenase: OQ292_40240.
  1,4-beta-D-Mannan => D-Mannose. 1,4-beta-D-Mannan + (n-1) H2O <=> n D-Mannose (R01332, EC 3.2.1.78). Catalysed by mannan endo-1,4-beta-mannosidase: OQ292_37695; mannan endo-1,4-beta-mannosidase: OQ292_12610.
  GDP-mannose => 2-(alpha-D-Mannosyl)-3-phosphoglycerate. GDP-mannose + 3-Phospho-D-glycerate <=> GDP + 2-(alpha-D-Mannosyl)-3-phosphoglycerate (R05768, EC 2.4.1.217). Catalysed by mannosyl-3-phosphoglycerate synthase: mpgS (OQ292_03145).
  2-(alpha-D-Mannosyl)-3-phosphoglycerate => 2-O-(alpha-D-Mannosyl)-D-glycerate. 2-(alpha-D-Mannosyl)-3-phosphoglycerate + H2O <=> 2-O-(alpha-D-Mannosyl)-D-glycerate + Orthophosphate (R05790, EC 3.1.3.70). Catalysed by mannosyl-3-phosphoglycerate phosphatase: mpgP (OQ292_03140).
  Fructan => D-Fructose. Fructan(n+1) + H2O <=> D-Fructose + Fructan(n) (R00879, EC 3.2.1.80). Catalysed by fructan beta-fructosidase: OQ292_20600.
  L-Rhamnose <=> L-Rhamnulose (R02437, EC 5.3.1.14). Catalysed by L-rhamnose isomerase / sugar isomerase: OQ292_18090.
  alpha-D-Glucose <=> D-Fructose (R00878, EC 5.3.1.5). Catalysed by xylose isomerase: xylA (OQ292_15385).
  D-Sorbitol => alpha-D-Glucose. D-Sorbitol + Oxygen <=> alpha-D-Glucose + Hydrogen peroxide (R11620, EC 1.1.3.41). Catalysed by alditol oxidase: OQ292_21005.
  D-Allose 6-phosphate <=> D-Allulose 6-phosphate (R09030, EC 5.3.1.6). Catalysed by ribose 5-phosphate isomerase B: rpiB (OQ292_00150).
  L-Fucono-1,5-lactone => L-Fuconate. L-Fucono-1,5-lactone + H2O <=> L-Fuconate (R10689, EC 3.1.1.120). Catalysed by L-fucono-1,5-lactonase: OQ292_05055.
  beta-L-Fucopyranose => L-Fucono-1,5-lactone. beta-L-Fucopyranose + NADP+ <=> L-Fucono-1,5-lactone + NADPH + H+ (R13105, EC 1.1.1.435). Catalysed by L-fucose dehydrogenase: OQ292_05060.
  D-Mannitol 1-phosphate <=> Mannitol. D-Mannitol 1-phosphate + H2O <=> Mannitol + Orthophosphate (R02167, EC 3.1.3.22). Catalysed by mannitol-1-/sugar-/sorbitol-6-/2-deoxyglucose-6-phosphatase: hxpB (OQ292_01135), hxpB (OQ292_36980).

Modules complete in this genome
  GDP-L-Fuc biosynthesis, GDP-Man => GDP-L-Fuc (M01016)
  GDP-Man biosynthesis, Fru-6P => GDP-Man (M01000)
